Cap-dependent Translation Initiation

Organism: Dictyostelium discoideum
Source: Reactome R-DDI-72737

Inferred computationally, by protein orthology, from the curated human pathway; names of forms and residue numbers follow that pathway's proteins.

Part of: Eukaryotic Translation Initiation
Child pathways:
- Ribosomal scanning and start codon recognition (followed by: GTP hydrolysis and joining of the 60S ribosomal subunit)
- GTP hydrolysis and joining of the 60S ribosomal subunit (followed by: Recycling of eIF2:GDP)
- Recycling of eIF2:GDP
- Formation of a pool of free 40S subunits (followed by: Formation of the ternary complex, and subsequently, the 43S complex)
- Formation of the ternary complex, and subsequently, the 43S complex
- Activation of the mRNA upon binding of the cap-binding complex and eIFs, and subsequent binding to 43S

Genes (sub-pathways included) (110): DDB_G0282441, eif1a, eif2b1, eif2b2, eif2b3, eif2b4, eif2b5, eif2s1, eif2s2, eif2s3, eif3A, eif3B, eif3C, eif3E, eif3G, eif3H, eif3I, eif3J, eif3K, eif3L, eif3d, eif3f, eif3m, eif4e, eif4g, eif5, eif5b, febA, ifdA, nedd8l1, nedd8l2, rpl10, rpl10a, rpl11, rpl12, rpl13, rpl13a, rpl14, rpl15-1, rpl17, rpl18, rpl18a, rpl19, rpl21, rpl23, rpl23a, rpl24, rpl26, rpl27, rpl27a, rpl28, rpl29, rpl3, rpl30, rpl31, rpl32, rpl35, rpl35a, rpl36, rpl36a, rpl37, rpl38, rpl39, rpl4, rpl5, rpl6, rpl7, rpl7a, rpl8, rpl9, rplp0, rplp1, rplp2, rps10, rps11, rps12, rps13, rps14, rps15, rps15a, rps16, rps17, rps18, rps19, rps2, rps20, rps21, rps23, rps24, rps25, rps26, rps27, rps28, rps29, rps3, rps3a, rps4, rps5, rps6, rps7, rps8, rps9, rpsA, ubqB, ubqD, ubqF, ubqG, ubqH, ubqI, ubqJ